Pathway: altered melanocortin system pathway
Species: Pan paniscus
Database: Rat Genome Database Pathway Ontology annotations
Description: A melanocortin dependent system pathway that deviates from what its normal course should be. Mutations in the prohormone gene PMOC and the modifying enzyme PC1 are linked to obesity. Mutations in MC2R receptor and its accessory protein MRAP have been associated with type 1 and 2 familial glucocorticoid deficiency, respectively.
Identifier: PW:0000366
Parent terms: is a altered energy homeostasis pathway; is a melanocortin system pathway; is a altered peptide and protein hormone signaling pathway
Evidence codes: ISO sequence orthology

Genes annotated directly (5):
- AGRP (agouti related neuropeptide): ISO PMID:15189116
- POMC (proopiomelanocortin): ISO PMID:11874690
- PCSK1 (proprotein convertase subtilisin/kexin type 1): ISO PMID:11874690
- SDC1 (syndecan 1): ISO PMID:15189116
- MC4R (melanocortin 4 receptor): ISO PMID:15189116
